One subsystem of EMBL GEMs Fictibacillus phosphorivorans G25 29, a genome-scale metabolic model of Fictibacillus phosphorivorans G25 29: 19 reactions and 15 genes.
The model file names no subsystems; reactions are grouped by the subsystem or pathway that their identifiers have in BiGG, VMH, KEGG or MetaCyc, so a group may be only a fragment of its pathway.

- H2O + (S)-3-Hydroxyisobutyryl-CoA -> CoA + H+ + 3-Hydroxy-2-methylpropanoate in the cytosol. 3-hydroxyisobutyryl-CoA hydrolase (EC 3.1.2.4), no gene assigned.
- H+ + 2 Pyruvate -> (S)-2-Acetolactate + CO2 in the cytosol. Acetolactate synthase (EC 2.2.1.6), encoded by WP_066395081.1 or (WP_066396617.1 and WP_066396626.1).
- (R)-2,3-Dihydroxy-3-methylbutanoate + NADP+ <-> (S)-2-Acetolactate + H+ + NADPH in the cytosol. Ketol-acid reductoisomerase (2,3-dihydroxy-3-methylbutanoate) (EC 1.1.1.86), encoded by WP_066396614.1.
- O2 + 2 Isobutyryl-CoA -> 2 H2O + 2 2-Methylprop-2-enoyl-CoA in the cytosol. Acyl CoA dehydrogenase  isobutyryl CoA (EC 1.3.99.2), encoded by WP_066392502.1 or WP_066396255.1 or WP_066397390.1.
- (R)-2,3-Dihydroxy-3-methylbutanoate -> 3-Methyl-2-oxobutanoate + H2O in the cytosol. Dihydroxy-acid dehydratase (2,3-dihydroxy-3-methylbutanoate) (EC 4.2.1.9), encoded by WP_066396628.1.
- 3-Methyl-2-oxobutanoate + Acetyl-CoA + H2O -> 3-Carboxy-3-hydroxy-4-methylpentanoate + CoA + H+ in the cytosol. 2-isopropylmalate synthase (EC 2.3.3.13), encoded by WP_066396611.1.
- 2-Isopropylmaleate + H2O <-> 3-Carboxy-3-hydroxy-4-methylpentanoate in the cytosol. 2-isopropylmalate hydratase (EC 4.2.1.33), encoded by WP_066396605.1 and WP_066396606.1.
- H2O + NAD+ + L-Valine <-> 3-Methyl-2-oxobutanoate + H+ + NADH + Ammonium in the cytosol. Valine dehydrogenase (EC 1.4.1.23, 1.4.1.9), encoded by WP_066395994.1.
- 2-Oxoglutarate + L-Valine <-> 3-Methyl-2-oxobutanoate + L-Glutamate in the cytosol. Valine transaminase (EC 2.6.1.6), encoded by WP_066396629.1.
- 2-Oxoglutarate + L-Isoleucine <-> (S)-3-Methyl-2-oxopentanoate + L-Glutamate in the cytosol. Isoleucine transaminase (EC 2.6.1.42), encoded by WP_066396629.1.
- 2-Oxoglutarate + L-Leucine <-> 4-Methyl-2-oxopentanoate + L-Glutamate in the cytosol. Leucine transaminase (EC 2.6.1.67), encoded by WP_066396629.1.
- H2O + L-Leucine + NAD+ <-> 4-Methyl-2-oxopentanoate + H+ + NADH + Ammonium in the cytosol. L leucine dehydrogenase (EC 1.4.1.9), encoded by WP_066395994.1.
- 3-Carboxy-2-hydroxy-4-methylpentanoate + NAD+ -> 3-Carboxy-4-methyl-2-oxopentanoate + H+ + NADH in the cytosol. 3-isopropylmalate dehydrogenase (EC 1.1.1.85), encoded by WP_066396608.1.
- 3-Carboxy-4-methyl-2-oxopentanoate + H+ -> 4-Methyl-2-oxopentanoate + CO2 in the cytosol. 2-Oxo-4-methyl-3-carboxypentanoate decarboxylation (EC 1.1.1.85), encoded by WP_066396608.1 (can also be spontaneous).
- 3-Carboxy-2-hydroxy-4-methylpentanoate <-> 2-Isopropylmaleate + H2O in the cytosol. 3-isopropylmalate dehydratase (EC 4.2.1.33), encoded by WP_066396605.1 and WP_066396606.1.
- L-Threonine -> 2-Oxobutanoate + Ammonium in the cytosol. L-threonine deaminase (EC 4.3.1.19), encoded by WP_082861463.1.
- 2-Oxobutanoate + H+ + Pyruvate -> (S)-2-Aceto-2-hydroxybutanoate + CO2 in the cytosol. 2-aceto-2-hydroxybutanoate synthase (EC 2.2.1.6), encoded by WP_066396617.1 and WP_066396626.1.
- (S)-2-Aceto-2-hydroxybutanoate + H+ + NADPH <-> (R)-2,3-Dihydroxy-3-methylpentanoate + NADP+ in the cytosol. Ketol-acid reductoisomerase (2-Acetolactate) (EC 1.1.1.86), encoded by WP_066396614.1.
- (R)-2,3-Dihydroxy-3-methylpentanoate -> (S)-3-Methyl-2-oxopentanoate + H2O in the cytosol. Dihydroxy-acid dehydratase (2,3-dihydroxy-3-methylpentanoate) (EC 4.2.1.9), encoded by WP_066396628.1.

Genes: WP_066396617.1, WP_066396626.1, WP_066395081.1, WP_066392502.1, WP_066396255.1, WP_066397390.1, WP_066396628.1, WP_066396629.1, WP_066396608.1, WP_066396605.1, WP_066396606.1, WP_066396611.1, WP_066396614.1, WP_066395994.1, WP_082861463.1

Subsystem: Valine, leucine, and isoleucine metabolism